Short day regulated expression of florigens

Organism: Oryza barthii
Source: Plant Reactome R-OBA-8934108; GO: inflorescence development (GO:0010229)

Inferred computationally, by protein orthology, from the curated rice pathway; names of forms and residue numbers follow that pathway's proteins.

Part of: Inflorescence development

Steps (the source gives no order; links and order are inferred where one step's product is used by another):

Reaction 1: Expression of COL13
Outputs: OBART07G25600
Takes place in: nucleoplasm
Activated by: OBART03G14760
Leads to: step 3

Reaction 2: Expression of COL4
Outputs: OBART02G23690
Takes place in: nucleoplasm
Leads to: step 3

Reaction 3: Expression of Ehd1 under short day photoperiod
Outputs: OBART10G12450
Takes place in: nucleoplasm
Activated by: OBART08G00380 | OBART10G10130 | OBART03G00960
Inhibitors (-): OBART07G25600 | OBART02G23690
Leads to: step 4

Reaction 4: Phosphorylation of Ehd1
Reaction: OBART10G12450 + ATP -> phospho-OBART10G12450 + ADP
Takes place in: nucleoplasm
Where:
  phospho-OBART10G12450: with phosphorylated residue
Leads to: step 5

Reaction 5: Homodimerization of phosphorylated Ehd1
Reaction: 2 phospho-OBART10G12450 -> Ehd1 homodimer
Takes place in: nucleoplasm
Where:
  Ehd1 homodimer = complex of 2 phospho-OBART10G12450
Leads to: step 9

Reaction 6: Formation of LC2:VIL2 complex
Reaction: OBART02G04080 + OBART12G14430 -> LC2:VIL2
Takes place in: nucleoplasm
Where:
  LC2:VIL2 = complex of OBART02G04080, OBART12G14430
Leads to: step 7

Reaction 7: Expression of LF
Outputs: OBART05G24340
Takes place in: nucleoplasm
Inhibitors (-): LC2:VIL2
Leads to: step 8

Reaction 8: Expression of Hd1 under short day photoperiod
Outputs: OBART06G10600
Takes place in: nucleoplasm
Inhibitors (-): OBART05G24340
Leads to: step 9, step 11

Reaction 9: Expression of Hd3a under short day photoperiod
Outputs: OBART06G03790
Takes place in: nucleoplasm
Activated by: Hd1:HAL3 | Ehd1 homodimer | OBART06G10600
Inhibitors (-): Ehd1:RR1 heterodimer
Where:
  Hd1:HAL3 = complex of OBART06G06320, OBART06G10600
  Ehd1:RR1 heterodimer = complex of phospho-OBART10G12450, Ghost homologue of Phosphorylated RR1 at Asp-63

Reaction 10: Homodimerization of HAF1
Reaction: 2 OBART04G27510 -> HAF1 homodimer
Takes place in: nucleoplasm
Where:
  HAF1 homodimer = complex of 2 OBART04G27510
Leads to: step 11

Reaction 11: Binding of HAF1 to Hd1
Reaction: HAF1 homodimer + OBART06G10600 -> Hd1:HAF1
Takes place in: nucleoplasm
Catalysed by: HAF1 homodimer, ubiquitin protein ligase activity
Where:
  Hd1:HAF1 = complex of HAF1 homodimer, OBART06G10600
Leads to: step 12

Reaction 12: Ubiquitin mediated degradation of Hd1
Reaction: Hd1:HAF1 -> OBART06G10600 {ubiquitinylated lysine}
Takes place in: nucleoplasm

Members (14): OBART02G04080, OBART02G23690, OBART03G00960, OBART03G14760, OBART04G27510, OBART05G24340, OBART06G03790, OBART06G06320, OBART06G10600, OBART07G25600, OBART08G00380, OBART10G10130, OBART10G12450, OBART12G14430